Organism: Punica granatum
Source: MapMan bin assignment (PLAZA 5.0)

Genes assigned to this bin (2):
- PGR044G1070
- PGR044G2398

MapMan bin: Chromatin organisation > nucleosome remodeling > other chromatin remodeling activities > SSO1653-like group > chromatin remodeling factor (SHPRH)
Identifier: 12.4.8.2.1
Parent bin: Chromatin organisation > nucleosome remodeling > other chromatin remodeling activities > SSO1653-like group
